A KEGG organism pathway
Organism: Actinomyces slackii (Prokaryotes > Bacteria > Actinomycetota > Actinomyces)
Derived from the reference map by orthology, which does not show that the pathway is active here.

Reactions
Succinate + Quinone => Fumarate + Hydroquinone. Quinone + Succinate <=> Hydroquinone + Fumarate (R02164, EC 1.3.5.1). Catalysed by succinate dehydrogenase flavoprotein subunit: frdA_1 (NCTC11923_01092), frdA_2 (NCTC11923_02654); succinate dehydrogenase iron-sulfur subunit: frdB_1 (NCTC11923_01093), frdB_2 (NCTC11923_02655).
Ubiquinone + NADH + H+ => Ubiquinol + NAD+. Ubiquinone + NADH + H+ + 4 H+ <=> Ubiquinol + NAD+ + 4 H+ (R11945, EC 7.1.1.2). Catalysed by NADH-quinone oxidoreductase subunit A: ndhC (NCTC11923_02629); NADH-quinone oxidoreductase subunit B: nqo6 (NCTC11923_02628); NADH-quinone oxidoreductase subunit C: ndhJ (NCTC11923_02627); NADH-quinone oxidoreductase subunit D: nqo4 (NCTC11923_02626); NADH-quinone oxidoreductase subunit E: nuoE (NCTC11923_02625); NADH-quinone oxidoreductase subunit F: nqo1 (NCTC11923_02624); NADH-quinone oxidoreductase subunit G: nqo3 (NCTC11923_02623); NADH-quinone oxidoreductase subunit H: nuoH (NCTC11923_02622); NADH-quinone oxidoreductase subunit I: nqo9 (NCTC11923_02621); NADH-quinone oxidoreductase subunit J: nuoJ (NCTC11923_02620); NADH-quinone oxidoreductase subunit K: nuoK (NCTC11923_02619); NADH-quinone oxidoreductase subunit L: nuoL (NCTC11923_02618); NADH-quinone oxidoreductase subunit M: ndhD1 (NCTC11923_02617); NADH-quinone oxidoreductase subunit N: nuoN (NCTC11923_02616).

Other genes on the map
appC (NCTC11923_01577): Cytochrome bd-II oxidase subunit 1 [K00425; EC 7.1.1.7]
cydB (NCTC11923_01576): Cytochrome d ubiquinol oxidase subunit 2 [K00426; EC 7.1.1.7]
ppk (NCTC11923_00931): Polyphosphate kinase [K00937; EC 2.7.4.1]
ppa (NCTC11923_00979): Inorganic pyrophosphatase [K01507; EC 3.6.1.1]
atpB (NCTC11923_01162): F-type H+-transporting ATPase subunit a [K02108]
atpF (NCTC11923_01164): F-type H+-transporting ATPase subunit b [K02109]
atpE (NCTC11923_01163): F-type H+-transporting ATPase subunit c [K02110]
atpA (NCTC11923_01166): ATP synthase subunit alpha [K02111; EC 7.1.2.2, 7.2.2.1]
atpD (NCTC11923_01168): ATP synthase subunit beta [K02112; EC 7.1.2.2, 7.2.2.1]
atpH (NCTC11923_01165): F-type H+-transporting ATPase subunit delta [K02113]
atpC (NCTC11923_01169): F-type H+-transporting ATPase subunit epsilon [K02114]
atpG (NCTC11923_01167): F-type H+-transporting ATPase subunit gamma [K02115]
ndh (NCTC11923_01513): NADH dehydrogenase [K03885; EC 1.6.5.9]

Name of this pathway: Oxidative phosphorylation - Actinomyces slackii
KEGG pathway asla00190
Class: Metabolism > Energy metabolism

Modules complete in this genome
NADH:quinone oxidoreductase, prokaryotes (M00144)
F-type ATPase, prokaryotes and chloroplasts (M00157)
